A KEGG organism pathway
Organism: Glossina fuscipes (tsetse fly) (Eukaryotes > Animals > Insects > Diptera)
Derived from the reference map by orthology, which does not show that the pathway is active here.

Reaction sequence 1:
1. Propanoyl-CoA <=> Propenoyl-CoA. Electron-transferring flavoprotein + Propanoyl-CoA <=> Reduced electron-transferring flavoprotein + Propenoyl-CoA (R04432, EC 1.3.8.1). Catalysed by butyryl-CoA dehydrogenase: Arc42 (119639394). Alternatively: Propanoyl-CoA + Oxygen <=> Propenoyl-CoA + Hydrogen peroxide (R12356, EC 1.3.3.6). Catalysed by acyl-CoA oxidase: Acox3 (119633181), 119640308, 119640365.
2. Propenoyl-CoA <=> 3-Hydroxypropionyl-CoA. 3-Hydroxypropionyl-CoA <=> Propenoyl-CoA + H2O (R03045, EC 4.2.1.17). Catalysed by enoyl-CoA hydratase: Echs1 (119644497); enoyl-CoA hydratase / long-chain 3-hydroxyacyl-CoA dehydrogenase: Mtpalpha (119633174).
3. 3-Hydroxypropionyl-CoA => 3-Hydroxypropanoate. 3-Hydroxypropanoate + CoA <=> 3-Hydroxypropionyl-CoA + H2O (R03158, EC 3.1.2.4). Catalysed by 3-hydroxyisobutyryl-CoA hydrolase: Hibch (119634879).
4. 3-Hydroxypropanoate <=> 3-Oxopropanoate. 3-Hydroxypropanoate + NAD+ <=> 3-Oxopropanoate + NADH + H+ (R01608, EC 1.1.1.59). Catalysed by 3-hydroxyisobutyrate/3-hydroxypropionate dehydrogenase: 119644386, 119644388.
5. 3-Oxopropanoate => Acetyl-CoA. 3-Oxopropanoate + CoA + NAD+ <=> Acetyl-CoA + CO2 + NADH + H+ (R00705, EC 1.2.1.18, 1.2.1.27). Catalysed by malonate-semialdehyde dehydrogenase (acetylating) / methylmalonate-semialdehyde dehydrogenase: 119637772. Alternatively: 3-Oxopropanoate + CoA + NADP+ <=> Acetyl-CoA + CO2 + NADPH + H+ (R00706, EC 1.2.1.18). Catalysed by malonate-semialdehyde dehydrogenase (acetylating) / methylmalonate-semialdehyde dehydrogenase: 119637772.

Further reactions:
* Propanoyl-CoA <=> Propionyladenylate. Propionyladenylate + CoA <=> AMP + Propanoyl-CoA (R00926, EC 6.2.1.1, 6.2.1.17). Catalysed by acetyl-CoA synthetase: AcCoAS (119631592); propionyl-CoA synthetase: 119633813.
* Propionyladenylate <=> Propanoate. ATP + Propanoate <=> Diphosphate + Propionyladenylate (R01354, EC 6.2.1.1, 6.2.1.17). Catalysed by acetyl-CoA synthetase: AcCoAS; propionyl-CoA synthetase: 119633813.
* Thiamin diphosphate + 2-Oxobutanoate => 2-(alpha-Hydroxypropyl)thiamine diphosphate. 2-Oxobutanoate + Thiamin diphosphate <=> 2-(alpha-Hydroxypropyl)thiamine diphosphate + CO2 (R10996, EC 1.2.4.4). Catalysed by 2-oxoisovalerate dehydrogenase E1 component subunit alpha: 119640298, BckdhA (119641484); 2-oxoisovalerate dehydrogenase E1 component subunit beta: BckdhB (119640605).
* 2-(alpha-Hydroxypropyl)thiamine diphosphate + Enzyme N6-(lipoyl)lysine <=> Enzyme N6-(S-propyldihydrolipoyl)lysine + Thiamin diphosphate (R10997, EC 1.2.4.4). Catalysed by 2-oxoisovalerate dehydrogenase E1 component subunit alpha: 119640298, BckdhA; 2-oxoisovalerate dehydrogenase E1 component subunit beta: BckdhB.
* Enzyme N6-(S-propyldihydrolipoyl)lysine => Enzyme N6-(dihydrolipoyl)lysine + Propanoyl-CoA. Propanoyl-CoA + Enzyme N6-(dihydrolipoyl)lysine <=> CoA + Enzyme N6-(S-propyldihydrolipoyl)lysine (R10998, EC 2.3.1.168). Catalysed by 2-oxoisovalerate dehydrogenase E2 component (dihydrolipoyl transacylase): Dbct (119642926).
* Enzyme N6-(dihydrolipoyl)lysine => Enzyme N6-(lipoyl)lysine. Enzyme N6-(dihydrolipoyl)lysine + NAD+ <=> Enzyme N6-(lipoyl)lysine + NADH + H+ (R07618, EC 1.8.1.4). Catalysed by dihydrolipoyl dehydrogenase: 119632653.
* beta-Alanine <=> 3-Oxopropanoate. beta-Alanine + 2-Oxoglutarate <=> 3-Oxopropanoate + L-Glutamate (R00908, EC 2.6.1.19). Catalysed by 4-aminobutyrate aminotransferase / (S)-3-amino-2-methylpropionate transaminase: 119636231, 119641604.
* Acetyl-CoA => Malonyl-CoA. ATP + Acetyl-CoA + HCO3- <=> ADP + Orthophosphate + Malonyl-CoA (R00742, EC 6.4.1.2). Catalysed by acetyl-CoA carboxylase / biotin carboxylase 1: ACC (119642849).
* (S)-Methylmalonate semialdehyde => Propanoyl-CoA. (S)-Methylmalonate semialdehyde + CoA + NAD+ <=> Propanoyl-CoA + CO2 + NADH + H+ (R00935, EC 1.2.1.27). Catalysed by malonate-semialdehyde dehydrogenase (acetylating) / methylmalonate-semialdehyde dehydrogenase: 119637772.
* Succinate <=> Succinyl-CoA. GTP + Succinate + CoA <=> GDP + Orthophosphate + Succinyl-CoA (R00432, EC 6.2.1.4). Catalysed by succinyl-CoA synthetase alpha subunit: Scsalpha1 (119637773), 119644781; succinyl-CoA synthetase beta subunit: ScsbetaG (119638130), ScsbetaA (119639475).
* 2-Hydroxybutanoic acid <=> 2-Oxobutanoate. 2-Hydroxybutanoic acid + NAD+ <=> 2-Oxobutanoate + NADH + H+ (R01000, EC 1.1.1.27). Catalysed by L-lactate dehydrogenase: 119632274.

This pathway is Propanoate metabolism - Glossina fuscipes (tsetse fly).
KEGG pathway gfs00640
Class: Metabolism > Carbohydrate metabolism

Modules complete in this genome:
* Malonate semialdehyde pathway, propanoyl-CoA => acetyl-CoA (M00013)
